Organism: Sneathiella litorea. Proteins placed by automatic annotation (unreviewed entries).

Sub-pathway: UDP from UMP (UMPK route)
Step 1 of 1: UMP kinase (EC 2.7.4.22). Genes: pyrH (GQE98_07555, A0A6L8W5X9)
  UMP + ATP = UDP + ADP [RHEA:24400]

Sub-pathway: CTP from UDP
Step 2 of 2: CTP synthase (glutamine hydrolyzing) (EC 6.3.4.2). Genes: pyrG (GQE98_07415, A0A6L8W7E1)
  UTP + L-glutamine + ATP + H2O = CTP + L-glutamate + ADP + phosphate + 2 H(+) [RHEA:26426]
  UTP + NH4(+) + ATP = CTP + ADP + phosphate + 2 H(+) [RHEA:16597]
  L-glutamine + H2O = L-glutamate + NH4(+) [RHEA:15889]

Pathway: CTP biosynthesis via de novo pathway (pyrimidine metabolism) in Sneathiella litorea.
